Histophilus somni UOC-KLM-ATR-06

Carbohydrate-active enzymes of this genome, by CAZy family (locus or protein name [GenBank protein]).
Taxonomy ID: 731
Lineage: cellular organisms; Bacteria; Pseudomonadati; Pseudomonadota; Gammaproteobacteria; Pasteurellales; Pasteurellaceae; Histophilus
Glycoside Hydrolases (GH) in 13 proteins; GlycosylTransferases (GT) in 24 proteins; Carbohydrate Esterases (CE) in 2 proteins; Carbohydrate-Binding Modules (CBM) in 4 proteins

GH2
  FWK46_06975 (UidA) [QEH14742.1]
GH3
  FWK46_03370 (NagZ) [QEH14073.1]
  FWK46_00525 [QEH13578.1]
GH23
  FWK46_06500 (fragment) [QEH14655.1]
  FWK46_05360 (MltF) [QEH14442.1]
  FWK46_00160 (MltC) [QEH13509.1]
GH24
  FWK46_07595 [QEH14841.1]
GH29
  FWK46_02210 [QEH13872.1]
GH77
  FWK46_04795 (MalQ) [QEH14338.1]
GH102
  FWK46_02580 (MltA) [QEH13935.1]
GHnc
  FWK46_01185 (MltG) [QEH13691.1]
GT2
  FWK46_09025 [QEH15102.1]
  FWK46_03045 (fragment) [QEH14010.1]
  FWK46_03050 (fragment) [QEH14011.1]
GT2+GT2
  FWK46_08090 [QEH14931.1]
GT5
  FWK46_04775 (GlgA) [QEH14334.1]
GT8
  FWK46_03035 (fragment) [QEH14008.1]
  FWK46_03040 (fragment) [QEH14009.1]
GT9
  FWK46_00460 (WaaF) [QEH13565.1]
  FWK46_00465 (RfaC) [QEH13566.1]
GT19
  FWK46_07450 (LpxB) [QEH14815.1]
GT25
  FWK46_03060 (fragment) [QEH14013.1]
  FWK46_05690 (fragment) [QEH14504.1]
  FWK46_03055 (fragment) [QEH14012.1]
  FWK46_03065 [QEH14014.1]
GT28
  FWK46_01795 (MurG) [QEH13794.1]
GT30
  FWK46_00575 [QEH13588.1]
GT35
  FWK46_04770 [QEH14333.1]
GT51
  FWK46_04420 (MrcB) [QEH14266.1]
  FWK46_03505 [QEH14096.1]
GT52
  FWK46_00345 [QEH13545.1]
GT100
  FWK46_05075 (fragment) [QEH15246.1]
GT119
  FWK46_01790 (FtsW) [QEH13793.1]
  FWK46_07955 (RodA) [QEH14905.1]
GTnc
  FWK46_02810 [QEH13969.1]
CE9
  FWK46_05485 (NagA) [QEH14463.1]
CE11
  FWK46_01825 (LpxC) [QEH13800.1]
CBM48+GH13
  FWK46_04785 (GlgX) [QEH14336.1]
  FWK46_04790 (GlgB) [QEH14337.1]
CBM50
  FWK46_01115 [QEH13677.1]
CBM50+CBM50
  FWK46_05770 [QEH14519.1]